KBase model GCF_001023575.1: Biotin metabolism
Organism: Actinobacteria bacterium IMCC26256
3 reactions and 3 genes.
The model file names no subsystems; reactions are grouped by the subsystem or pathway that their identifiers have in BiGG, VMH, KEGG or MetaCyc, so a group may be only a fragment of its pathway.

- L-Alanine + H+ + Pimeloyl-CoA => CoA + CO2 + 8-Amino-7-oxononanoate in the cytosol. 6-Carboxyhexanoyl-CoA:L-alanine C-carboxyhexanoyltransferase (decarboxylating) (EC 2.3.1.47), encoded by IMCC26256_RS11155.
- S-Adenosyl-L-methionine + 8-Amino-7-oxononanoate <=> 7-8-Diaminononanoate + S-Adenosyl-4-methylthio-2-oxobutanoate in the cytosol. S-Adenosyl-L-methionine:8-amino-7-oxononanoate aminotransferase (EC 2.6.1.62), encoded by IMCC26256_RS11150.
- ATP + CO2 + 7-8-Diaminononanoate => ADP + Phosphate + 3 H+ + Dethiobiotin in the cytosol. 7,8-Diaminononanoate:carbon-dioxide cyclo-ligase (EC 6.3.3.3), encoded by IMCC26256_RS11160.